Regulon: LOC103831780 targets (part 2 of 2)
Species: Brassica rapa
Database: PlantRegMap

Genes with the motif in their promoter, continued:
LOC103852164 LOC103852211 LOC103852225 LOC103852249 LOC103852252 LOC103852255 LOC103852270 LOC103852274 LOC103852275 LOC103852311 LOC103852342 LOC103852347 LOC103852362 LOC103852373 LOC103852380 LOC103852382 LOC103852397 LOC103852402 LOC103852404 LOC103852407 LOC103852429 LOC103852461 LOC103852463 LOC103852492 LOC103852495
LOC103852497 LOC103852538 LOC103852557 LOC103852563 LOC103852581 LOC103852588 LOC103852589 LOC103852599 LOC103852629 LOC103852666 LOC103852669 LOC103852683 LOC103852695 LOC103852717 LOC103852725 LOC103852727 LOC103852747 LOC103852749 LOC103852751 LOC103852769 LOC103852771 LOC103852778 LOC103852779 LOC103852804 LOC103852816
LOC103852821 LOC103852831 LOC103852861 LOC103852878 LOC103852892 LOC103852897 LOC103852909 LOC103852918 LOC103852925 LOC103852929 LOC103852933 LOC103852937 LOC103852957 LOC103852962 LOC103852969 LOC103853003 LOC103853042 LOC103853054 LOC103853059 LOC103853153 LOC103853158 LOC103853161 LOC103853162 LOC103853171 LOC103853182
LOC103853189 LOC103853213 LOC103853216 LOC103853223 LOC103853231 LOC103853269 LOC103853273 LOC103853289 LOC103853303 LOC103853321 LOC103853324 LOC103853335 LOC103853358 LOC103853377 LOC103853435 LOC103853444 LOC103853449 LOC103853468 LOC103853479 LOC103853524 LOC103853527 LOC103853555 LOC103853557 LOC103853562 LOC103853565
LOC103853569 LOC103853574 LOC103853575 LOC103853578 LOC103853580 LOC103853594 LOC103853595 LOC103853598 LOC103853599 LOC103853600 LOC103853607 LOC103853610 LOC103853615 LOC103853639 LOC103853645 LOC103853660 LOC103853664 LOC103853667 LOC103853679 LOC103853687 LOC103853690 LOC103853719 LOC103853723 LOC103853733 LOC103853747
LOC103853763 LOC103853766 LOC103853796 LOC103853814 LOC103853815 LOC103853818 LOC103853826 LOC103853830 LOC103853838 LOC103853875 LOC103853894 LOC103853895 LOC103853902 LOC103853920 LOC103853931 LOC103853942 LOC103853981 LOC103854022 LOC103854050 LOC103854069 LOC103854076 LOC103854085 LOC103854088 LOC103854089 LOC103854092
LOC103854093 LOC103854120 LOC103854133 LOC103854136 LOC103854150 LOC103854178 LOC103854186 LOC103854200 LOC103854201 LOC103854203 LOC103854219 LOC103854222 LOC103854223 LOC103854227 LOC103854236 LOC103854246 LOC103854300 LOC103854303 LOC103854317 LOC103854318 LOC103854334 LOC103854342 LOC103854362 LOC103854383 LOC103854387
LOC103854389 LOC103854406 LOC103854417 LOC103854423 LOC103854427 LOC103854442 LOC103854455 LOC103854471 LOC103854485 LOC103854496 LOC103854499 LOC103854502 LOC103854511 LOC103854547 LOC103854549 LOC103854551 LOC103854553 LOC103854554 LOC103854608 LOC103854630 LOC103854646 LOC103854658 LOC103854660 LOC103854663 LOC103854672
LOC103854676 LOC103854677 LOC103854679 LOC103854698 LOC103854699 LOC103854701 LOC103854713 LOC103854715 LOC103854720 LOC103854724 LOC103854797 LOC103854804 LOC103854822 LOC103854829 LOC103854842 LOC103854852 LOC103854861 LOC103854873 LOC103854885 LOC103854919 LOC103854943 LOC103854957 LOC103854967 LOC103854990 LOC103854993
LOC103854999 LOC103855006 LOC103855011 LOC103855031 LOC103855083 LOC103855114 LOC103855115 LOC103855119 LOC103855121 LOC103855139 LOC103855150 LOC103855157 LOC103855158 LOC103855208 LOC103855244 LOC103855249 LOC103855257 LOC103855260 LOC103855278 LOC103855314 LOC103855315 LOC103855365 LOC103855370 LOC103855375 LOC103855378
LOC103855390 LOC103855412 LOC103855439 LOC103855444 LOC103855445 LOC103855456 LOC103855473 LOC103855489 LOC103855499 LOC103855501 LOC103855538 LOC103855542 LOC103855544 LOC103855559 LOC103855562 LOC103855569 LOC103855574 LOC103855578 LOC103855582 LOC103855585 LOC103855608 LOC103855610 LOC103855648 LOC103855660 LOC103855689
LOC103855697 LOC103855707 LOC103855713 LOC103855714 LOC103855731 LOC103855753 LOC103855755 LOC103855757 LOC103855761 LOC103855805 LOC103855807 LOC103855808 LOC103855840 LOC103855851 LOC103855860 LOC103855862 LOC103855905 LOC103855914 LOC103855942 LOC103855960 LOC103855982 LOC103855992 LOC103856008 LOC103856018 LOC103856041
LOC103856065 LOC103856069 LOC103856085 LOC103856106 LOC103856122 LOC103856127 LOC103856152 LOC103856162 LOC103856173 LOC103856182 LOC103856183 LOC103856185 LOC103856199 LOC103856261 LOC103856272 LOC103856292 LOC103856293 LOC103856308 LOC103856318 LOC103856337 LOC103856355 LOC103856372 LOC103856381 LOC103856423 LOC103856480
LOC103856491 LOC103856509 LOC103856517 LOC103856521 LOC103856522 LOC103856523 LOC103856526 LOC103856545 LOC103856565 LOC103856576 LOC103856599 LOC103856608 LOC103856623 LOC103856635 LOC103856658 LOC103856662 LOC103856684 LOC103856691 LOC103856693 LOC103856707 LOC103856715 LOC103856717 LOC103856718 LOC103856722 LOC103856739
LOC103856743 LOC103856744 LOC103856762 LOC103856768 LOC103856782 LOC103856783 LOC103856785 LOC103856786 LOC103856787 LOC103856788 LOC103856796 LOC103856798 LOC103856799 LOC103856804 LOC103856807 LOC103856811 LOC103856814 LOC103856821 LOC103856843 LOC103856868 LOC103856870 LOC103856877 LOC103856892 LOC103856911 LOC103856916
LOC103856917 LOC103856920 LOC103856930 LOC103856936 LOC103856950 LOC103856953 LOC103856958 LOC103856971 LOC103856978 LOC103857071 LOC103857072 LOC103857097 LOC103857130 LOC103857150 LOC103857153 LOC103857157 LOC103857162 LOC103857173 LOC103857185 LOC103857187 LOC103857190 LOC103857218 LOC103857226 LOC103857233 LOC103857235
LOC103857237 LOC103857251 LOC103857268 LOC103857291 LOC103857292 LOC103857293 LOC103857307 LOC103857308 LOC103857310 LOC103857364 LOC103857371 LOC103857389 LOC103857392 LOC103857399 LOC103857418 LOC103857421 LOC103857423 LOC103857476 LOC103857477 LOC103857485 LOC103857488 LOC103857501 LOC103857519 LOC103857537 LOC103857550
LOC103857559 LOC103857567 LOC103857572 LOC103857606 LOC103857619 LOC103857651 LOC103857656 LOC103857657 LOC103857658 LOC103857662 LOC103857664 LOC103857667 LOC103857672 LOC103857673 LOC103857675 LOC103857685 LOC103857694 LOC103857707 LOC103857714 LOC103857715 LOC103857720 LOC103857743 LOC103857797 LOC103857801 LOC103857819
LOC103857838 LOC103857854 LOC103857868 LOC103857869 LOC103857872 LOC103857883 LOC103857886 LOC103857893 LOC103857896 LOC103857899 LOC103857903 LOC103857917 LOC103857919 LOC103857925 LOC103857929 LOC103857959 LOC103857998 LOC103858019 LOC103858026 LOC103858084 LOC103858087 LOC103858094 LOC103858108 LOC103858129 LOC103858147
LOC103858155 LOC103858174 LOC103858184 LOC103858185 LOC103858219 LOC103858235 LOC103858239 LOC103858240 LOC103858271 LOC103858275 LOC103858282 LOC103858292 LOC103858303 LOC103858307 LOC103858338 LOC103858341 LOC103858374 LOC103858375 LOC103858394 LOC103858483 LOC103858495 LOC103858501 LOC103858502 LOC103858504 LOC103858539
LOC103858551 LOC103858591 LOC103858598 LOC103858603 LOC103858648 LOC103858658 LOC103858661 LOC103858672 LOC103858678 LOC103858684 LOC103858691 LOC103858692 LOC103858709 LOC103858721 LOC103858734 LOC103858741 LOC103858757 LOC103858762 LOC103858771 LOC103858804 LOC103858814 LOC103858839 LOC103858924 LOC103858930 LOC103858939
LOC103858947 LOC103858966 LOC103858979 LOC103859014 LOC103859016 LOC103859025 LOC103859051 LOC103859063 LOC103859064 LOC103859072 LOC103859100 LOC103859102 LOC103859128 LOC103859164 LOC103859173 LOC103859198 LOC103859206 LOC103859285 LOC103859286 LOC103859287 LOC103859288 LOC103859293 LOC103859294 LOC103859299 LOC103859304
LOC103859307 LOC103859308 LOC103859329 LOC103859339 LOC103859346 LOC103859355 LOC103859358 LOC103859364 LOC103859379 LOC103859392 LOC103859400 LOC103859472 LOC103859480 LOC103859483 LOC103859538 LOC103859542 LOC103859546 LOC103859550 LOC103859559 LOC103859564 LOC103859578 LOC103859609 LOC103859613 LOC103859676 LOC103859686
LOC103859713 LOC103859733 LOC103859759 LOC103859761 LOC103859769 LOC103859808 LOC103859811 LOC103859844 LOC103859845 LOC103859853 LOC103859863 LOC103859883 LOC103859892 LOC103859928 LOC103859948 LOC103859950 LOC103859951 LOC103859970 LOC103859982 LOC103860007 LOC103860020 LOC103860037 LOC103860057 LOC103860084 LOC103860096
LOC103860097 LOC103860114 LOC103860120 LOC103860132 LOC103860165 LOC103860175 LOC103860180 LOC103860182 LOC103860187 LOC103860235 LOC103860247 LOC103860255 LOC103860256 LOC103860259 LOC103860261 LOC103860276 LOC103860280 LOC103860287 LOC103860288 LOC103860324 LOC103860328 LOC103860388 LOC103860390 LOC103860443 LOC103860444
LOC103860445 LOC103860450 LOC103860451 LOC103860473 LOC103860483 LOC103860494 LOC103860518 LOC103860539 LOC103860549 LOC103860557 LOC103860572 LOC103860585 LOC103860605 LOC103860640 LOC103860641 LOC103860652 LOC103860674 LOC103860685 LOC103860750 LOC103860781 LOC103860792 LOC103860807 LOC103860812 LOC103860826 LOC103860827
LOC103860841 LOC103860861 LOC103860862 LOC103860868 LOC103860897 LOC103860908 LOC103860918 LOC103860919 LOC103860952 LOC103860993 LOC103861011 LOC103861044 LOC103861045 LOC103861107 LOC103861112 LOC103861114 LOC103861128 LOC103861172 LOC103861182 LOC103861196 LOC103861225 LOC103861241 LOC103861242 LOC103861255 LOC103861260
LOC103861273 LOC103861289 LOC103861347 LOC103861349 LOC103861353 LOC103861358 LOC103861387 LOC103861405 LOC103861412 LOC103861417 LOC103861457 LOC103861458 LOC103861493 LOC103861509 LOC103861515 LOC103861542 LOC103861544 LOC103861546 LOC103861551 LOC103861582 LOC103861587 LOC103861588 LOC103861589 LOC103861641 LOC103861643
LOC103861652 LOC103861669 LOC103861677 LOC103861688 LOC103861700 LOC103861738 LOC103861763 LOC103861766 LOC103861793 LOC103861797 LOC103861846 LOC103861861 LOC103861872 LOC103861879 LOC103861891 LOC103861892 LOC103861921 LOC103861930 LOC103861946 LOC103861994 LOC103861996 LOC103861999 LOC103862001 LOC103862022 LOC103862033
LOC103862047 LOC103862054 LOC103862068 LOC103862100 LOC103862101 LOC103862108 LOC103862113 LOC103862121 LOC103862130 LOC103862133 LOC103862144 LOC103862151 LOC103862161 LOC103862198 LOC103862225 LOC103862285 LOC103862290 LOC103862297 LOC103862318 LOC103862327 LOC103862340 LOC103862348 LOC103862349 LOC103862366 LOC103862421
LOC103862426 LOC103862431 LOC103862436 LOC103862446 LOC103862450 LOC103862452 LOC103862455 LOC103862457 LOC103862469 LOC103862504 LOC103862508 LOC103862510 LOC103862519 LOC103862536 LOC103862587 LOC103862598 LOC103862635 LOC103862646 LOC103862653 LOC103862663 LOC103862673 LOC103862680 LOC103862710 LOC103862712 LOC103862722
LOC103862738 LOC103862748 LOC103862763 LOC103862772 LOC103862773 LOC103862794 LOC103862855 LOC103862857 LOC103862887 LOC103862900 LOC103862937 LOC103862969 LOC103862976 LOC103862987 LOC103862989 LOC103862999 LOC103863030 LOC103863053 LOC103863101 LOC103863107 LOC103863108 LOC103863117 LOC103863127 LOC103863132 LOC103863136
LOC103863147 LOC103863157 LOC103863162 LOC103863178 LOC103863180 LOC103863195 LOC103863199 LOC103863205 LOC103863210 LOC103863225 LOC103863232 LOC103863241 LOC103863242 LOC103863251 LOC103863309 LOC103863310 LOC103863311 LOC103863336 LOC103863338 LOC103863348 LOC103863366 LOC103863368 LOC103863375 LOC103863389 LOC103863392
LOC103863394 LOC103863412 LOC103863414 LOC103863415 LOC103863417 LOC103863421 LOC103863431 LOC103863438 LOC103863444 LOC103863451 LOC103863473 LOC103863478 LOC103863545 LOC103863547 LOC103863566 LOC103863595 LOC103863596 LOC103863610 LOC103863617 LOC103863620 LOC103863621 LOC103863627 LOC103863640 LOC103863647 LOC103863654
LOC103863664 LOC103863707 LOC103863719 LOC103863721 LOC103863728 LOC103863731 LOC103863739 LOC103863747 LOC103863764 LOC103863768 LOC103863793 LOC103863799 LOC103863807 LOC103863812 LOC103863813 LOC103863831 LOC103863853 LOC103863867 LOC103863870 LOC103863877 LOC103863886 LOC103863928 LOC103863932 LOC103863944 LOC103863945
LOC103863959 LOC103863970 LOC103863982 LOC103863996 LOC103864031 LOC103864048 LOC103864068 LOC103864076 LOC103864088 LOC103864095 LOC103864096 LOC103864125 LOC103864127 LOC103864148 LOC103864175 LOC103864177 LOC103864180 LOC103864192 LOC103864196 LOC103864197 LOC103864200 LOC103864202 LOC103864204 LOC103864213 LOC103864224
LOC103864241 LOC103864254 LOC103864273 LOC103864282 LOC103864300 LOC103864301 LOC103864310 LOC103864313 LOC103864314 LOC103864320 LOC103864325 LOC103864352 LOC103864413 LOC103864421 LOC103864430 LOC103864463 LOC103864472 LOC103864487 LOC103864501 LOC103864505 LOC103864522 LOC103864542 LOC103864544 LOC103864563 LOC103864581
LOC103864584 LOC103864585 LOC103864591 LOC103864616 LOC103864630 LOC103864641 LOC103864647 LOC103864683 LOC103864735 LOC103864749 LOC103864751 LOC103864760 LOC103864772 LOC103864777 LOC103864781 LOC103864792 LOC103864793 LOC103864807 LOC103864829 LOC103864839 LOC103864859 LOC103864861 LOC103864884 LOC103864887 LOC103864896
LOC103864913 LOC103864945 LOC103864972 LOC103864976 LOC103864979 LOC103864994 LOC103865010 LOC103865032 LOC103865034 LOC103865047 LOC103865055 LOC103865068 LOC103865070 LOC103865087 LOC103865106 LOC103865110 LOC103865126 LOC103865150 LOC103865159 LOC103865180 LOC103865184 LOC103865186 LOC103865195 LOC103865196 LOC103865199
LOC103865212 LOC103865215 LOC103865221 LOC103865224 LOC103865262 LOC103865267 LOC103865294 LOC103865302 LOC103865316 LOC103865323 LOC103865342 LOC103865358 LOC103865362 LOC103865369 LOC103865374 LOC103865375 LOC103865384 LOC103865415 LOC103865417 LOC103865437 LOC103865438 LOC103865493 LOC103865520 LOC103865534 LOC103865537
LOC103865547 LOC103865556 LOC103865563 LOC103865571 LOC103865580 LOC103865585 LOC103865597 LOC103865601 LOC103865609 LOC103865633 LOC103865635 LOC103865640 LOC103865641 LOC103865662 LOC103865697 LOC103865704 LOC103865722 LOC103865723 LOC103865742 LOC103865750 LOC103865770 LOC103865779 LOC103865783 LOC103865800 LOC103865803
LOC103865828 LOC103865835 LOC103865836 LOC103865853 LOC103865859 LOC103865906 LOC103865907 LOC103865909 LOC103865933 LOC103865944 LOC103865950 LOC103865970 LOC103865975 LOC103865976 LOC103866026 LOC103866072 LOC103866077 LOC103866114 LOC103866124 LOC103866135 LOC103866171 LOC103866202 LOC103866203 LOC103866208 LOC103866209
LOC103866238 LOC103866244 LOC103866245 LOC103866246 LOC103866273 LOC103866299 LOC103866336 LOC103866341 LOC103866380 LOC103866382 LOC103866389 LOC103866395 LOC103866397 LOC103866436 LOC103866457 LOC103866460 LOC103866462 LOC103866527 LOC103866538 LOC103866565 LOC103866593 LOC103866606 LOC103866626 LOC103866638 LOC103866645
LOC103866646 LOC103866672 LOC103866699 LOC103866717 LOC103866719 LOC103866741 LOC103866748 LOC103866749 LOC103866760 LOC103866853 LOC103866854 LOC103866863 LOC103866867 LOC103866870 LOC103866881 LOC103866883 LOC103866892 LOC103866896 LOC103866928 LOC103866929 LOC103866986 LOC103866990 LOC103867032 LOC103867038 LOC103867039
LOC103867041 LOC103867049 LOC103867055 LOC103867079 LOC103867082 LOC103867115 LOC103867120 LOC103867125 LOC103867140 LOC103867142 LOC103867144 LOC103867212 LOC103867216 LOC103867248 LOC103867272 LOC103867276 LOC103867281 LOC103867303 LOC103867311 LOC103867361 LOC103867371 LOC103867376 LOC103867378 LOC103867392 LOC103867408
LOC103867415 LOC103867417 LOC103867438 LOC103867451 LOC103867461 LOC103867469 LOC103867470 LOC103867479 LOC103867518 LOC103867529 LOC103867535 LOC103867556 LOC103867559 LOC103867577 LOC103867612 LOC103867616 LOC103867631 LOC103867639 LOC103867647 LOC103867670 LOC103867679 LOC103867682 LOC103867683 LOC103867684 LOC103867690
LOC103867700 LOC103867702 LOC103867713 LOC103867715 LOC103867733 LOC103867749 LOC103867753 LOC103867765 LOC103867778 LOC103867783 LOC103867784 LOC103867791 LOC103867812 LOC103867834 LOC103867848 LOC103867849 LOC103867850 LOC103867860 LOC103867864 LOC103867889 LOC103867894 LOC103867895 LOC103867908 LOC103867918 LOC103867952
LOC103867964 LOC103867967 LOC103868023 LOC103868027 LOC103868028 LOC103868029 LOC103868044 LOC103868053 LOC103868061 LOC103868064 LOC103868076 LOC103868091 LOC103868094 LOC103868132 LOC103868150 LOC103868157 LOC103868162 LOC103868164 LOC103868166 LOC103868174 LOC103868195 LOC103868196 LOC103868199 LOC103868202 LOC103868209
LOC103868222 LOC103868238 LOC103868258 LOC103868264 LOC103868266 LOC103868268 LOC103868297 LOC103868321 LOC103868326 LOC103868330 LOC103868339 LOC103868344 LOC103868345 LOC103868366 LOC103868368 LOC103868384 LOC103868394 LOC103868395 LOC103868404 LOC103868419 LOC103868432 LOC103868437 LOC103868443 LOC103868447 LOC103868456
LOC103868462 LOC103868477 LOC103868483 LOC103868489 LOC103868500 LOC103868504 LOC103868519 LOC103868526 LOC103868527 LOC103868534 LOC103868590 LOC103868602 LOC103868614 LOC103868631 LOC103868639 LOC103868648 LOC103868650 LOC103868661 LOC103868665 LOC103868666 LOC103868670 LOC103868671 LOC103868676 LOC103868696 LOC103868709
LOC103868710 LOC103868714 LOC103868719 LOC103868739 LOC103868742 LOC103868750 LOC103868760 LOC103868767 LOC103868774 LOC103868783 LOC103868790 LOC103868793 LOC103868795 LOC103868800 LOC103868801 LOC103868804 LOC103868809 LOC103868820 LOC103868823 LOC103868829 LOC103868833 LOC103868838 LOC103868852 LOC103868867 LOC103868869
LOC103868877 LOC103868880 LOC103868889 LOC103868899 LOC103868925 LOC103868926 LOC103868928 LOC103868941 LOC103868958 LOC103868962 LOC103868987 LOC103869011 LOC103869016 LOC103869037 LOC103869038 LOC103869052 LOC103869058 LOC103869062 LOC103869073 LOC103869074 LOC103869091 LOC103869093 LOC103869097 LOC103869099 LOC103869106
LOC103869107 LOC103869116 LOC103869150 LOC103869166 LOC103869172 LOC103869181 LOC103869198 LOC103869208 LOC103869209 LOC103869212 LOC103869241 LOC103869242 LOC103869254 LOC103869256 LOC103869263 LOC103869280 LOC103869287 LOC103869327 LOC103869344 LOC103869346 LOC103869351 LOC103869353 LOC103869365 LOC103869368 LOC103869370
LOC103869388 LOC103869399 LOC103869407 LOC103869413 LOC103869415 LOC103869416 LOC103869454 LOC103869476 LOC103869494 LOC103869523 LOC103869529 LOC103869540 LOC103869544 LOC103869547 LOC103869549 LOC103869551 LOC103869553 LOC103869560 LOC103869564 LOC103869569 LOC103869583 LOC103869591 LOC103869594 LOC103869597 LOC103869603
LOC103869606 LOC103869608 LOC103869643 LOC103869668 LOC103869692 LOC103869714 LOC103869715 LOC103869727 LOC103869739 LOC103869740 LOC103869745 LOC103869756 LOC103869762 LOC103869770 LOC103869779 LOC103869789 LOC103869791 LOC103869800 LOC103869824 LOC103869825 LOC103869866 LOC103869885 LOC103869974 LOC103869975 LOC103869989
LOC103869995 LOC103869998 LOC103870008 LOC103870035 LOC103870073 LOC103870086 LOC103870089 LOC103870102 LOC103870106 LOC103870111 LOC103870149 LOC103870176 LOC103870187 LOC103870189 LOC103870198 LOC103870206 LOC103870211 LOC103870221 LOC103870223 LOC103870244 LOC103870252 LOC103870254 LOC103870289 LOC103870291 LOC103870297
LOC103870300 LOC103870305 LOC103870306 LOC103870337 LOC103870338 LOC103870365 LOC103870372 LOC103870387 LOC103870439 LOC103870442 LOC103870443 LOC103870455 LOC103870511 LOC103870525 LOC103870528 LOC103870535 LOC103870537 LOC103870557 LOC103870561 LOC103870563 LOC103870586 LOC103870624 LOC103870633 LOC103870639 LOC103870642
LOC103870649 LOC103870651 LOC103870665 LOC103870670 LOC103870688 LOC103870690 LOC103870693 LOC103870708 LOC103870714 LOC103870725 LOC103870732 LOC103870733 LOC103870740 LOC103870748 LOC103870752 LOC103870756 LOC103870770 LOC103870777 LOC103870780 LOC103870794 LOC103870812 LOC103870823 LOC103870829 LOC103870852 LOC103870858
LOC103870872 LOC103870919 LOC103870926 LOC103870927 LOC103870929 LOC103870941 LOC103870942 LOC103870943 LOC103870950 LOC103870959 LOC103870963 LOC103871003 LOC103871009 LOC103871018 LOC103871036 LOC103871046 LOC103871047 LOC103871053 LOC103871056 LOC103871092 LOC103871114 LOC103871120 LOC103871123 LOC103871135 LOC103871138
LOC103871139 LOC103871165 LOC103871166 LOC103871168 LOC103871237 LOC103871295 LOC103871307 LOC103871314 LOC103871315 LOC103871343 LOC103871357 LOC103871376 LOC103871377 LOC103871379 LOC103871381 LOC103871382 LOC103871383 LOC103871398 LOC103871411 LOC103871424 LOC103871438 LOC103871443 LOC103871452 LOC103871453 LOC103871462
LOC103871485 LOC103871495 LOC103871514 LOC103871561 LOC103871568 LOC103871570 LOC103871573 LOC103871577 LOC103871590 LOC103871602 LOC103871626 LOC103871627 LOC103871628 LOC103871662 LOC103871668 LOC103871674 LOC103871675 LOC103871676 LOC103871678 LOC103871689 LOC103871691 LOC103871693 LOC103871724 LOC103871737 LOC103871738
LOC103871743 LOC103871748 LOC103871749 LOC103871750 LOC103871791 LOC103871816 LOC103871885 LOC103871886 LOC103871905 LOC103871907 LOC103871989 LOC103871998 LOC103872063 LOC103872074 LOC103872088 LOC103872130 LOC103872139 LOC103872143 LOC103872162 LOC103872175 LOC103872180 LOC103872198 LOC103872206 LOC103872218 LOC103872247
LOC103872289 LOC103872314 LOC103872315 LOC103872317 LOC103872318 LOC103872319 LOC103872336 LOC103872338 LOC103872343 LOC103872345 LOC103872358 LOC103872374 LOC103872377 LOC103872379 LOC103872393 LOC103872422 LOC103872425 LOC103872435 LOC103872444 LOC103872474 LOC103872544 LOC103872580 LOC103872584 LOC103872606 LOC103872610
LOC103872617 LOC103872647 LOC103872685 LOC103872690 LOC103872709 LOC103872722 LOC103872756 LOC103872764 LOC103872813 LOC103872842 LOC103872847 LOC103872872 LOC103872876 LOC103872892 LOC103872927 LOC103872930 LOC103872931 LOC103872932 LOC103872936 LOC103872952 LOC103872960 LOC103872989 LOC103873027 LOC103873031 LOC103873033
LOC103873050 LOC103873052 LOC103873059 LOC103873082 LOC103873088 LOC103873089 LOC103873105 LOC103873110 LOC103873119 LOC103873120 LOC103873129 LOC103873130 LOC103873139 LOC103873168 LOC103873193 LOC103873199 LOC103873221 LOC103873253 LOC103873266 LOC103873270 LOC103873281 LOC103873282 LOC103873285 LOC103873323 LOC103873338
LOC103873339 LOC103873345 LOC103873358 LOC103873390 LOC103873393 LOC103873399 LOC103873401 LOC103873416 LOC103873443 LOC103873444 LOC103873458 LOC103873460 LOC103873461 LOC103873471 LOC103873473 LOC103873484 LOC103873488 LOC103873508 LOC103873519 LOC103873537 LOC103873539 LOC103873562 LOC103873564 LOC103873566 LOC103873570
LOC103873580 LOC103873594 LOC103873600 LOC103873618 LOC103873637 LOC103873638 LOC103873643 LOC103873654 LOC103873662 LOC103873677 LOC103873686 LOC103873693 LOC103873710 LOC103873720 LOC103873729 LOC103873730 LOC103873767 LOC103873780 LOC103873781 LOC103873799 LOC103873801 LOC103873823 LOC103873828 LOC103873856 LOC103873865
LOC103873888 LOC103873893 LOC103873904 LOC103873906 LOC103873913 LOC103873937 LOC103874033 LOC103874045 LOC103874074 LOC103874094 LOC103874111 LOC103874119 LOC103874141 LOC103874161 LOC103874169 LOC103874174 LOC103874180 LOC103874182 LOC103874190 LOC103874194 LOC103874241 LOC103874248 LOC103874250 LOC103874251 LOC103874254
LOC103874255 LOC103874280 LOC103874281 LOC103874284 LOC103874287 LOC103874303 LOC103874304 LOC103874307 LOC103874348 LOC103874354 LOC103874367 LOC103874368 LOC103874408 LOC103874410 LOC103874412 LOC103874414 LOC103874469 LOC103874500 LOC103874507 LOC103874511 LOC103874512 LOC103874539 LOC103874557 LOC103874558 LOC103874568
LOC103874572 LOC103874573 LOC103874581 LOC103874582 LOC103874590 LOC103874620 LOC103874621 LOC103874628 LOC103874648 LOC103874656 LOC103874661 LOC103874662 LOC103874667 LOC103874674 LOC103874682 LOC103874699 LOC103874704 LOC103874715 LOC103874736 LOC103874757 LOC103874760 LOC103874766 LOC103874780 LOC103874814 LOC103874838
LOC103874844 LOC103874875 LOC103874878 LOC103874901 LOC103874906 LOC103874919 LOC103874937 LOC103874938 LOC103874945 LOC103874947 LOC103874951 LOC103874957 LOC103874974 LOC103874976 LOC103874986 LOC103874987 LOC103875026 LOC103875048 LOC103875070 LOC103875085 LOC103875121 LOC103875122 LOC103875138 LOC103875147 LOC103875157
LOC103875185 LOC103875188 LOC103875190 LOC103875197 LOC103875252 LOC103875254 LOC103875260 LOC103875274 LOC103875276 LOC103875300 LOC103875301 LOC103875310 LOC103875333 LOC103875345 LOC103875346 LOC103875411 LOC103875428 LOC103875454 MIR159A MIR167B MIR172A TRNAA-AGC TRNAA-UGC TRNAC-GCA TRNAD-GUC
TRNAE-CUC TRNAF-GAA TRNAG-CCC TRNAG-GCC TRNAG-UCC TRNAH-GUG TRNAI-AAU TRNAK-CUU TRNAK-UUU TRNAM-CAU TRNAN-GUU TRNAP-AGG TRNAP-CGG TRNAP-UGG TRNAR-CCU TRNAS-CGA TRNAT-AGU TRNAT-UGU TRNAV-AAC TRNAW-CCA
